Organism: Catharus fuscescens. Proteins placed by automatic annotation (unreviewed entries).

Sub-pathway: acetoacetate from (S)-3-hydroxy-3-methylglutaryl-CoA
Step 1 of 1: hydroxymethylglutaryl-CoA lyase (EC 4.1.3.4). Genes: Hmgcll1 (CATFUS_R00763, A0A7L2DIN0), Hmgcl (CATFUS_R00533, A0A7L2DJV6)
  (3S)-3-hydroxy-3-methylglutaryl-CoA = acetoacetate + acetyl-CoA [RHEA:24404]

Pathway: (S)-3-hydroxy-3-methylglutaryl-CoA degradation (metabolic intermediate metabolism) in Catharus fuscescens.
